# Microcystis aeruginosa NIES-298

Carbohydrate-active enzymes of this genome, by CAZy family (locus or protein name [GenBank protein]).
Taxonomy ID: 449468
Lineage: cellular organisms; Bacteria; Bacillati; Cyanobacteriota/Melainabacteria group; Cyanobacteriota; Cyanophyceae; Oscillatoriophycideae; Chroococcales; Microcystaceae; Microcystis; Microcystis aeruginosa
Glycoside Hydrolases (GH) in 21 proteins; GlycosylTransferases (GT) in 78 proteins; Carbohydrate Esterases (CE) in 2 proteins; Carbohydrate-Binding Modules (CBM) in 6 proteins

GH3
  D3800_17945 [QHU85034.1]
GH19
  D3800_15375 [QHU84581.1]
  D3800_04295 [QHU82628.1]
GH23
  D3800_10950 [QHU83802.1]
GH24
  D3800_20470 [QHU85459.1]
GH38
  D3800_02510 [QHU82315.1]
GH57
  D3800_16375 [QHU84760.1]
  D3800_13950 [QHU84330.1]
  D3800_03400 [QHU82470.1]
GH73
  D3800_17540 [QHU84964.1]
  D3800_04255 (fragment) [QHU82620.1]
GH77
  D3800_14505 (MalQ) [QHU84431.1]
GH102
  D3800_22680 [QHU85835.1]
GH116
  D3800_18750 [QHU85170.1]
GH133
  D3800_16075 [QHU84705.1]
GHnc
  D3800_03375 [QHU82465.1]
  D3800_11075 [QHU83824.1]
GT1
  D3800_14920 [QHU84507.1]
GT2
  D3800_00395 [QHU81936.1]
  D3800_07290 (fragment) [QHU86068.1]
  D3800_03385 [QHU82467.1]
  D3800_07485 (fragment) [QHU83176.1]
  D3800_13935 (fragment) [QHU84329.1]
  D3800_21350 [QHU85597.1]
  D3800_07475 [QHU83174.1]
  D3800_00695 [QHU81989.1]
  D3800_04380 [QHU82643.1]
  D3800_19575 [QHU85307.1]
  D3800_08125 [QHU83292.1]
  D3800_22010 [QHU85712.1]
  D3800_08635 [QHU83379.1]
  D3800_17015 [QHU84868.1]
  D3800_10460 [QHU83709.1]
  D3800_21265 [QHU85584.1]
  D3800_10905 [QHU83793.1]
  D3800_10025 [QHU83629.1]
  D3800_16285 [QHU84745.1]
  D3800_07300 [QHU83144.1]
  D3800_08110 [QHU83289.1]
  D3800_05100 [QHU82764.1]
  D3800_19235 [QHU85258.1]
  D3800_15210 [QHU84554.1]
  D3800_21365 [QHU85600.1]
  D3800_22025 [QHU85715.1]
  D3800_04375 [QHU82642.1]
  D3800_23605 [QHU86000.1]
GT2+GTnc
  D3800_03025 [QHU82409.1]
GT4
  D3800_07330 [QHU83149.1]
  D3800_23100 [QHU85909.1]
  D3800_06350 [QHU82980.1]
  D3800_07490 [QHU83177.1]
  D3800_04400 [QHU82647.1]
  D3800_06355 [QHU82981.1]
  D3800_02550 [QHU82321.1]
  D3800_15530 [QHU84610.1]
  D3800_22020 [QHU85714.1]
  D3800_05575 [QHU82847.1]
  D3800_23105 [QHU85910.1]
  D3800_01390 [QHU82116.1]
  D3800_06955 [QHU83084.1]
  D3800_21185 (fragment) [QHU85572.1]
  D3800_14515 [QHU84433.1]
  D3800_11740 [QHU83942.1]
  D3800_18685 [QHU85157.1]
  D3800_17005 [QHU84866.1]
  D3800_09735 [QHU83579.1]
  D3800_07480 [QHU83175.1]
  D3800_09860 [QHU83602.1]
  D3800_22135 [QHU85734.1]
  D3800_08105 [QHU83288.1]
  D3800_22480 [QHU85799.1]
GT5
  D3800_05290 (GlgA) [QHU82797.1]
  D3800_16225 (GlgA) [QHU84734.1]
GT9
  D3800_13905 [QHU84324.1]
  D3800_03610 [QHU82508.1]
GT19
  D3800_05845 (LpxB) [QHU82894.1]
GT26
  D3800_22455 [QHU86197.1]
GT28
  D3800_04130 (MurG) [QHU82598.1]
GT35
  D3800_09380 (GlgP) [QHU83512.1]
  D3800_18065 (GlgP) [QHU85055.1]
GT39
  D3800_22405 [QHU85785.1]
GT41
  D3800_19855 [QHU85354.1]
  D3800_22595 [QHU85822.1]
  D3800_14020 [QHU86126.1]
  D3800_19860 [QHU85355.1]
  D3800_19865 [QHU85356.1]
GT51
  D3800_01420 [QHU82121.1]
  D3800_05885 [QHU82902.1]
  D3800_06795 [QHU83055.1]
GT119
  D3800_22495 (RodA) [QHU85802.1]
  D3800_09225 [QHU86085.1]
GT121
  D3800_09985 (IctB) [QHU83621.1]
GTnc
  D3800_17950 [QHU85035.1]
  D3800_05440 [QHU86049.1]
CE9
  D3800_04755 (NagA) [QHU82711.1]
CE11
  D3800_15805 [QHU84659.1]
CBM48+GH13
  D3800_15370 [QHU84580.1]
  D3800_21505 (GlgX) [QHU85624.1]
  D3800_14705 (GlgB) [QHU84468.1]
CBM50
  D3800_05215 [QHU82783.1]
CBM50+CBM50
  D3800_21030 [QHU85549.1]
CBM50+GH23
  D3800_17530 (fragment) [QHU84962.1]